# Amino acid metabolism > biosynthesis > shikimate family > tryptophan > indole-3-glycerol phosphate synthase

Organism: Zoysia japonica ssp. nagirizaki
Source: MapMan bin assignment (PLAZA 5.0)

Genes assigned to this bin (3):
- Zjn_sc00006.1.g01090.1.sm.mkhc
- Zjn_sc00035.1.g00040.1.am.mkhc
- Zjn_sc00095.1.g00400.1.sm.mkhc

Identifier: 4.1.5.3.4
Parent bin: Amino acid metabolism > biosynthesis > shikimate family > tryptophan
